Protein modification > phosphorylation > TKL protein kinase superfamily > RLCK-VIII receptor-like protein kinase families > receptor-like protein kinase (RLCK-VIII-sis)
Setaria viridis, MapMan bin assignment (PLAZA 5.0)

Identifier: 18.4.1.38.2
Parent bin: Protein modification > phosphorylation > TKL protein kinase superfamily > RLCK-VIII receptor-like protein kinase families

Genes assigned to this bin (1):
- LOC117860223 (receptor-like serine/threonine-protein kinase NCRK)
